Organism: Metschnikowia bicuspidata. Proteins placed by automatic annotation (unreviewed entries).

Member: deoxyhypusine monooxygenase (EC 1.14.99.29). Genes: LIA1 (METBISCDRAFT_23812, A0A4P9ZAU2)
  [eIF5A protein]-deoxyhypusine + AH2 + O2 = [eIF5A protein]-hypusine + A + H2O [RHEA:14101]

Pathway: eIF5A hypusination (protein modification) in Metschnikowia bicuspidata.
